Organism: Sphingopyxis fribergensis. Proteins placed by automatic annotation (unreviewed entries).

Sub-pathway: chorismate from D-erythrose 4-phosphate and phosphoenolpyruvate
Step 2 of 7: 3-dehydroquinate synthase (EC 4.2.3.4). Genes: aroB (SKP52_16220, A0A0A7PLM9)
  7-phospho-2-dehydro-3-deoxy-D-arabino-heptonate = 3-dehydroquinate + phosphate [RHEA:21968]
Step 3 of 7: 3-dehydroquinate dehydratase (EC 4.2.1.10). Genes: aroQ (SKP52_06495, A0A0A7PJY7)
  3-dehydroquinate = 3-dehydroshikimate + H2O [RHEA:21096]
Step 4 of 7: shikimate dehydrogenase (NADP(+)) (EC 1.1.1.25). Genes: aroE (SKP52_20805, A0A0A7PLY4)
  shikimate + NADP(+) = 3-dehydroshikimate + NADPH + H(+) [RHEA:17737]
Step 5 of 7: shikimate kinase (EC 2.7.1.71). Genes: aroK (SKP52_16215, A0A0A7PQ88)
  shikimate + ATP = 3-phosphoshikimate + ADP + H(+) [RHEA:13121]
Step 6 of 7: 3-phosphoshikimate 1-carboxyvinyltransferase (EC 2.5.1.19). Genes: aroA (SKP52_11395, A0A0A7PMS8)
  3-phosphoshikimate + phosphoenolpyruvate = 5-O-(1-carboxyvinyl)-3-phosphoshikimate + phosphate [RHEA:21256]
Step 7 of 7: chorismate synthase (EC 4.2.3.5). Genes: aroC (SKP52_04990, A0A0A7PD34)
  5-O-(1-carboxyvinyl)-3-phosphoshikimate = chorismate + phosphate [RHEA:21020]

Pathway: chorismate biosynthesis (metabolic intermediate biosynthesis) in Sphingopyxis fribergensis.
